Organism: Setaria italica
Source: MapMan bin assignment (PLAZA 5.0)

Genes assigned to this bin (2):
- Seita.1G155700
- Seita.3G111600

MapMan bin: Nucleotide metabolism > purines > ribonucleotide (RN) anabolism > aminoimidazole RN synthase
Identifier: 6.1.1.5
Parent bin: Nucleotide metabolism > purines > ribonucleotide (RN) anabolism
